Disease: Weill-Marchesani syndrome 1
Species: Mus musculus
Database: Rat Genome Database disease ontology annotations
Description: A Weill-Marchesani syndrome that has material basis in homozygous or compound heterozygous mutation in the ADAMTS10 gene on chromosome 19p13.
Identifier: DOID:0061273
Synonyms: ADAMTS10-RELATED CONDITION; WMS1
Parent terms: is a Weill-Marchesani syndrome; is a autosomal recessive disease
Evidence codes: ISO sequence orthology

Genes annotated directly (2):
- Adamts10 (ADAM metallopeptidase with thrombospondin type 1 motif 10): ISO from OMIM; ISO from ClinVar PMID:15368195
- Ltbp2 (latent transforming growth factor beta binding protein 2): ISO from ClinVar
